One subsystem of EMBL GEMs Haloactinobacterium album DSM 21368, a genome-scale metabolic model of Haloactinobacterium album DSM 21368: 3 reactions and 2 genes.
The model file names no subsystems; reactions are grouped by the subsystem or pathway that their identifiers have in BiGG, VMH, KEGG or MetaCyc, so a group may be only a fragment of its pathway.

reaction | equation | compartment | EC | gene rule | PMID
Glycerate kinase | ATP + (R)-Glycerate → 3-Phospho-D-glycerate + ADP + H+ | cytosol | 2.7.1.31 | WP_089775594.1 | -
Glycolate dehydrogenase (NAD) | Glyoxylate + H+ + NADH → Glycolate + NAD+ | cytosol | 1.1.1.79 | WP_089772789.1 | -
Glycolate dehydrogenase (NADP) | Glyoxylate + H+ + NADPH → Glycolate + NADP+ | cytosol | 1.1.1.79 | WP_089772789.1 | -

Subsystem: Glyoxylate Metabolism